Carbapenem biosynthesis - Paludibacterium flexuosum
KEGG pathway pflx00332
Organism: Paludibacterium flexuosum (Prokaryotes > Bacteria > Betaproteobacteria > Paludibacterium)
Projected from a reference pathway through KEGG orthologs, so not all of it need apply to this organism.
Only part of this genome's gene assignments is listed here.
Class: Metabolism > Biosynthesis of other secondary metabolites

Reactions:
- L-Glutamate => L-Glutamyl 5-phosphate. ATP + L-Glutamate <=> ADP + L-Glutamyl 5-phosphate (R00239, EC 2.7.2.11). Catalysed by glutamate 5-kinase: proB (THUN1379_18780).
